Siroheme biosynthesis in Kitasatospora acidiphila

Class: Porphyrin-containing compound metabolism. Proteins placed by automatic annotation (unreviewed entries).

Sub-pathway: sirohydrochlorin from precorrin-2
Step 1 of 1: precorrin-2 dehydrogenase (EC 1.3.1.76). Genes: cobA (E6W39_07375, A0A540VZD3)
  precorrin-2 + NAD(+) = sirohydrochlorin + NADH + 2 H(+) [RHEA:15613]
